# Protein biosynthesis > ribosome biogenesis > large ribosomal subunit (LSU) > LSU processome > pre-60S ribosomal subunit nuclear assembly > assembly factor (NSA1)

Organism: Erigeron canadensis
Source: MapMan bin assignment (PLAZA 5.0)

Genes assigned to this bin (1):
- ECA246G4485

Identifier: 17.1.2.2.1.3
Parent bin: Protein biosynthesis > ribosome biogenesis > large ribosomal subunit (LSU) > LSU processome > pre-60S ribosomal subunit nuclear assembly
